L-threonine degradation via propanoate pathway in Bacillus oleivorans

Class: Amino-acid degradation. Proteins placed by automatic annotation (unreviewed entries).

Sub-pathway: propanoate from L-threonine
Step 1 of 4: threonine ammonia-lyase (EC 4.3.1.19). Genes: SAMN05877753_105135 (A0A285CWE8)
  L-threonine = 2-oxobutanoate + NH4(+) [RHEA:22108]
